Urate degradation in Pseudogulbenkiania ferrooxidans 2002

Class: Purine metabolism. Proteins placed by automatic annotation (unreviewed entries).

Sub-pathway: (S)-allantoin from urate
Step 3 of 3: 2-oxo-4-hydroxy-4-carboxy-5-ureidoimidazoline decarboxylase (EC 4.1.1.97). Genes: FuraDRAFT_2783 (B9Z5Z8)
  5-hydroxy-2-oxo-4-ureido-2,5-dihydro-1H-imidazole-5-carboxylate + H(+) = (S)-allantoin + CO2 [RHEA:26301]
